Pinene, camphor and geraniol degradation - Microbacterium maritypicum
KEGG pathway mliq00907
Organism: Microbacterium maritypicum (Prokaryotes > Bacteria > Actinomycetota > Microbacterium)
The steps and any description are KEGG's general ones. This genome's genes are matched to them by orthology.
Class: Metabolism > Metabolism of terpenoids and polyketides

Reactions:
- 7-Methyl-3-oxo-6-octenoyl-CoA => 5-Methylhex-4-enoyl-CoA. 7-Methyl-3-oxo-6-octenoyl-CoA + CoA <=> 5-Methylhex-4-enoyl-CoA + Acetyl-CoA (R08091, EC 2.3.1.16). Catalysed by acetyl-CoA acyltransferase: NMQ05_08500, NMQ05_15920.
- (2E)-5-Methylhexa-2,4-dienoyl-CoA => 3-Hydroxy-5-methylhex-4-enoyl-CoA. (2E)-5-Methylhexa-2,4-dienoyl-CoA + H2O <=> 3-Hydroxy-5-methylhex-4-enoyl-CoA (R08093, EC 4.2.1.17). Catalysed by enoyl-CoA hydratase: NMQ05_15955.
- 5-Methyl-3-oxo-4-hexenoyl-CoA => 3-Methylcrotonyl-CoA. 5-Methyl-3-oxo-4-hexenoyl-CoA + CoA <=> 3-Methylcrotonyl-CoA + Acetyl-CoA (R08095, EC 2.3.1.16). Catalysed by acetyl-CoA acyltransferase: NMQ05_08500, NMQ05_15920.
- cis-2-Methyl-5-isopropylhexa-2,5-dienoyl-CoA => 3-Hydroxy-2,6-dimethyl-5-methylene-heptanoyl-CoA. cis-2-Methyl-5-isopropylhexa-2,5-dienoyl-CoA + H2O <=> 3-Hydroxy-2,6-dimethyl-5-methylene-heptanoyl-CoA (R06411, EC 4.2.1.17). Catalysed by enoyl-CoA hydratase: NMQ05_15955.
- trans-2-Methyl-5-isopropylhexa-2,5-dienoyl-CoA => 3-Hydroxy-2,6-dimethyl-5-methylene-heptanoyl-CoA. trans-2-Methyl-5-isopropylhexa-2,5-dienoyl-CoA + H2O <=> 3-Hydroxy-2,6-dimethyl-5-methylene-heptanoyl-CoA (R06412, EC 4.2.1.17). Catalysed by enoyl-CoA hydratase: NMQ05_15955.
- Links (R)-(+)-Citronellal and Citronellate. (R)-(+)-Citronellal + NAD+ + H2O <=> Citronellate + NADH + H+ (R08087, EC 1.2.1.-). Catalysed by citronellol/citronellal dehydrogenase: NMQ05_16205.
- Links (S)-(-)-Citronellal and Citronellate. (S)-(-)-Citronellal + NAD+ + H2O <=> Citronellate + NADH + H+ (R08096, EC 1.2.1.-). Catalysed by citronellol/citronellal dehydrogenase: NMQ05_16205.
- Links beta-Citronellol and (R)-(+)-Citronellal. beta-Citronellol + NAD+ <=> (R)-(+)-Citronellal + NADH + H+ (R10125, EC 1.1.1.-). Catalysed by citronellol/citronellal dehydrogenase: NMQ05_16205.
- Links (-)-Citronellol and (S)-(-)-Citronellal. (-)-Citronellol + NAD+ <=> (S)-(-)-Citronellal + NADH + H+ (R10126, EC 1.1.1.-). Catalysed by citronellol/citronellal dehydrogenase: NMQ05_16205.
